# Propanoate metabolism - Limosilactobacillus vaginalis
KEGG pathway lva00640
Organism: Limosilactobacillus vaginalis (Prokaryotes > Bacteria > Bacilli > Limosilactobacillus)
Derived from the reference map by orthology, which does not show that the pathway is active here.
Class: Metabolism > Carbohydrate metabolism

## Reactions
  Propanoyl phosphate <=> Propanoyl-CoA. Propanoyl-CoA + Orthophosphate <=> Propanoyl phosphate + CoA (R00921, EC 2.3.1.8). Catalysed by phosphate acetyltransferase: pta (LV515_01985).
  Enzyme N6-(dihydrolipoyl)lysine => Enzyme N6-(lipoyl)lysine. Enzyme N6-(dihydrolipoyl)lysine + NAD+ <=> Enzyme N6-(lipoyl)lysine + NADH + H+ (R07618, EC 1.8.1.4). Catalysed by dihydrolipoyl dehydrogenase: lpdA (LV515_03170).
  Propanoate <=> Propanoyl phosphate. ATP + Propanoate <=> ADP + Propanoyl phosphate (R01353, EC 2.7.2.1). Catalysed by acetate kinase: LV515_02740.
  Acetyl-CoA => Malonyl-CoA. ATP + Acetyl-CoA + HCO3- <=> ADP + Orthophosphate + Malonyl-CoA (R00742, EC 6.4.1.2). Catalysed by acetyl-CoA carboxylase, biotin carboxylase subunit: accC (LV515_09280); acetyl-CoA carboxylase carboxyl transferase subunit alpha: LV515_09270; acetyl-CoA carboxylase carboxyl transferase subunit beta: LV515_09275; acetyl-CoA carboxylase biotin carboxyl carrier protein: accB (LV515_09290).
  2-Hydroxybutanoic acid <=> 2-Oxobutanoate. 2-Hydroxybutanoic acid + NAD+ <=> 2-Oxobutanoate + NADH + H+ (R01000, EC 1.1.1.27). Catalysed by L-lactate dehydrogenase: LV515_03640, LV515_03715, LV515_06110, LV515_07135, LV515_09170.

## Compounds on the reference map, across all species
Acetyl-CoA; Succinate; Thiamin diphosphate; Malonyl-CoA; Succinyl-CoA; beta-Alanine; Propanoyl-CoA; 2-Oxobutanoate; Glycerone phosphate; Propanoate; (S)-Lactate; 3-Oxopropanoate; (S)-Lactaldehyde; Propanal; Acrylic acid; Methylglyoxal; Propane-1,2-diol; (S)-Methylmalonyl-CoA; Propynoate; Lactoyl-CoA; Propenoyl-CoA; 3-Hydroxypropanoate; (R)-Methylmalonyl-CoA; Methylmalonate; 2-Methylcitrate; beta-Alanyl-CoA; Propanoyl phosphate; (Z)-But-2-ene-1,2,3-tricarboxylate; (2S,3R)-3-Hydroxybutane-1,2,3-tricarboxylate; Hydroxyacetone; 3-Hydroxypropionyl-CoA; Propane-1-ol; Propionyladenylate; 2-Hydroxybutanoic acid; 3-Oxopropionyl-CoA; (S)-Methylmalonate semialdehyde; Enzyme N6-(lipoyl)lysine; Enzyme N6-(dihydrolipoyl)lysine; 2-(alpha-Hydroxypropyl)thiamine diphosphate; Enzyme N6-(S-propyldihydrolipoyl)lysine; 2-Methyl-trans-aconitate

## Related pathways
  Glycolysis / Gluconeogenesis; Citrate cycle (TCA cycle); Glycine, serine and threonine metabolism; Cysteine and methionine metabolism; Valine, leucine and isoleucine degradation; Pyruvate metabolism; Pantothenate and CoA biosynthesis
